Pentose phosphate pathway in Christiangramia sabulilitoris

Class: Carbohydrate degradation. Proteins placed by automatic annotation (unreviewed entries).

Sub-pathway: D-glyceraldehyde 3-phosphate and beta-D-fructose 6-phosphate from D-ribose 5-phosphate and D-xylulose 5-phosphate (non-oxidative stage)
Step 2 of 3: transaldolase (EC 2.2.1.2). Genes: fsa (FGM01_07790, A0A550I2Y8)
  D-sedoheptulose 7-phosphate + D-glyceraldehyde 3-phosphate = D-erythrose 4-phosphate + beta-D-fructose 6-phosphate [RHEA:17053]
